L-histidine degradation into L-glutamate in Xenorhabdus poinarii G6

Class: Amino-acid degradation. Proteins placed by automatic annotation (unreviewed entries).

Sub-pathway: N-formimidoyl-L-glutamate from L-histidine
Step 1 of 3: histidine ammonia-lyase (EC 4.3.1.3). Genes: hutH (XPG1_1177, A0A068R0M8)
  L-histidine = trans-urocanate + NH4(+) [RHEA:21232]
Step 2 of 3: urocanate hydratase (EC 4.2.1.49). Genes: hutU (XPG1_1176, A0A068R1R4)
  4-imidazolone-5-propanoate = trans-urocanate + H2O [RHEA:13101]
Step 3 of 3: imidazolonepropionase (EC 3.5.2.7). Genes: hutI (XPG1_1173, A0A068R0X5)
  4-imidazolone-5-propanoate + H2O = N-formimidoyl-L-glutamate [RHEA:23660]

Sub-pathway: L-glutamate from N-formimidoyl-L-glutamate (hydrolase route)
Step 1 of 1: formimidoylglutamase (EC 3.5.3.8). Genes: hutG (XPG1_1174, A0A068R1C3)
  N-formimidoyl-L-glutamate + H2O = formamide + L-glutamate [RHEA:22492]
